Organism: Malus domestica
Source: MapMan bin assignment (PLAZA 5.0)

UPS2-Mdm35 phospholipid complex (5):
MD03G1024000, MD08G1066900, MD08G1067500, MD09G1070200, MD11G1028900

MapMan bin: Lipid metabolism > glycerolipid biosynthesis > phosphatidylethanolamine > mitochondrial phosphatidylserine decarboxylation pathway > phosphatidylserine-transfer-dependent route
Identifier: 5.2.4.3.1
Parent bin: Lipid metabolism > glycerolipid biosynthesis > phosphatidylethanolamine > mitochondrial phosphatidylserine decarboxylation pathway
Child terms with annotated genes: Lipid metabolism > glycerolipid biosynthesis > phosphatidylethanolamine > mitochondrial phosphatidylserine decarboxylation pathway > phosphatidylserine-transfer-dependent route > UPS2-Mdm35 phospholipid transfer complex (5)
